Endocytosis in Brettanomyces bruxellensis
Subsystem of ecModel_batch_curated (Yeast-Species-GEMs, ec_Dekkera_bruxellensis_GEM), a genome-scale metabolic model of Brettanomyces bruxellensis. It holds 24 reactions and 2 genes.

1. PI 4-P 5-kinase (1-16:0, 2-16:1), nucleus (r_2860), EC 2.7.1.68
   ATP + 1-phosphatidyl-1D-myo-inositol 4-phosphate (1-16:0, 2-16:1) => ADP + H+ + 1-phosphatidyl-1D-myo-inositol 4,5-bisphosphate (1-16:0, 2-16:1)  (nucleus)
   Genes: A0A3F2Y4J0_DEKBR

2. PI 4-P 5-kinase (1-16:1, 2-16:1), nucleus (r_2861), EC 2.7.1.68
   ATP + 1-phosphatidyl-1D-myo-inositol 4-phosphate (1-16:1, 2-16:1) => ADP + H+ + 1-phosphatidyl-1D-myo-inositol 4,5-bisphosphate (1-16:1, 2-16:1)  (nucleus)
   Genes: A0A3F2Y4J0_DEKBR

3. PI 4-P 5-kinase (1-18:0, 2-16:1), nucleus (r_2862), EC 2.7.1.68
   ATP + 1-phosphatidyl-1D-myo-inositol 4-phosphate (1-18:0, 2-16:1) => ADP + H+ + 1-phosphatidyl-1D-myo-inositol 4,5-bisphosphate (1-18:0, 2-16:1)  (nucleus)
   Genes: A0A3F2Y4J0_DEKBR

4. PI 4-P 5-kinase (1-18:1, 2-16:1), nucleus (r_2863), EC 2.7.1.68
   ATP + 1-phosphatidyl-1D-myo-inositol 4-phosphate (1-18:1, 2-16:1) => ADP + H+ + 1-phosphatidyl-1D-myo-inositol 4,5-bisphosphate (1-18:1, 2-16:1)  (nucleus)
   Genes: A0A3F2Y4J0_DEKBR

5. PI 4-P 5-kinase (1-16:0, 2-18:1), nucleus (r_2864), EC 2.7.1.68
   ATP + 1-phosphatidyl-1D-myo-inositol 4-phosphate (1-16:0, 2-18:1) => ADP + H+ + 1-phosphatidyl-1D-myo-inositol 4,5-bisphosphate (1-16:0, 2-18:1)  (nucleus)
   Genes: A0A3F2Y4J0_DEKBR

6. PI 4-P 5-kinase (1-16:1, 2-18:1), nucleus (r_2865), EC 2.7.1.68
   ATP + 1-phosphatidyl-1D-myo-inositol 4-phosphate (1-16:1, 2-18:1) => ADP + H+ + 1-phosphatidyl-1D-myo-inositol 4,5-bisphosphate (1-16:1, 2-18:1)  (nucleus)
   Genes: A0A3F2Y4J0_DEKBR

7. PI 4-P 5-kinase (1-18:0, 2-18:1), nucleus (r_2866), EC 2.7.1.68
   ATP + 1-phosphatidyl-1D-myo-inositol 4-phosphate (1-18:0, 2-18:1) => ADP + H+ + 1-phosphatidyl-1D-myo-inositol 4,5-bisphosphate (1-18:0, 2-18:1)  (nucleus)
   Genes: A0A3F2Y4J0_DEKBR

8. PI 4-P 5-kinase (1-18:1, 2-18:1), nucleus (r_2867), EC 2.7.1.68
   ATP + 1-phosphatidyl-1D-myo-inositol 4-phosphate (1-18:1, 2-18:1) => ADP + H+ + 1-phosphatidyl-1D-myo-inositol 4,5-bisphosphate (1-18:1, 2-18:1)  (nucleus)
   Genes: A0A3F2Y4J0_DEKBR

9. PI 4-P 5-kinase (1-16:0, 2-16:1), cell envelope (r_2868), EC 2.7.1.68
   ATP + 1-phosphatidyl-1D-myo-inositol 4-phosphate (1-16:0, 2-16:1) => H+ + ADP + 1-phosphatidyl-1D-myo-inositol 4,5-bisphosphate (1-16:0, 2-16:1)  (cell envelope)
   Genes: A0A3F2Y4J0_DEKBR

10. PI 4-P 5-kinase (1-16:1, 2-16:1), cell envelope (r_2869), EC 2.7.1.68
   ATP + 1-phosphatidyl-1D-myo-inositol 4-phosphate (1-16:1, 2-16:1) => H+ + ADP + 1-phosphatidyl-1D-myo-inositol 4,5-bisphosphate (1-16:1, 2-16:1)  (cell envelope)
   Genes: A0A3F2Y4J0_DEKBR

11. PI 4-P 5-kinase (1-18:0, 2-16:1), cell envelope (r_2870), EC 2.7.1.68
   ATP + 1-phosphatidyl-1D-myo-inositol 4-phosphate (1-18:0, 2-16:1) => H+ + ADP + 1-phosphatidyl-1D-myo-inositol 4,5-bisphosphate (1-18:0, 2-16:1)  (cell envelope)
   Genes: A0A3F2Y4J0_DEKBR

12. PI 4-P 5-kinase (1-18:1, 2-16:1), cell envelope (r_2871), EC 2.7.1.68
   ATP + 1-phosphatidyl-1D-myo-inositol 4-phosphate (1-18:1, 2-16:1) => H+ + ADP + 1-phosphatidyl-1D-myo-inositol 4,5-bisphosphate (1-18:1, 2-16:1)  (cell envelope)
   Genes: A0A3F2Y4J0_DEKBR

13. PI 4-P 5-kinase (1-16:0, 2-18:1), cell envelope (r_2872), EC 2.7.1.68
   ATP + 1-phosphatidyl-1D-myo-inositol 4-phosphate (1-16:0, 2-18:1) => H+ + ADP + 1-phosphatidyl-1D-myo-inositol 4,5-bisphosphate (1-16:0, 2-18:1)  (cell envelope)
   Genes: A0A3F2Y4J0_DEKBR

14. PI 4-P 5-kinase (1-16:1, 2-18:1), cell envelope (r_2873), EC 2.7.1.68
   ATP + 1-phosphatidyl-1D-myo-inositol 4-phosphate (1-16:1, 2-18:1) => H+ + ADP + 1-phosphatidyl-1D-myo-inositol 4,5-bisphosphate (1-16:1, 2-18:1)  (cell envelope)
   Genes: A0A3F2Y4J0_DEKBR

15. PI 4-P 5-kinase (1-18:0, 2-18:1), cell envelope (r_2874), EC 2.7.1.68
   ATP + 1-phosphatidyl-1D-myo-inositol 4-phosphate (1-18:0, 2-18:1) => H+ + ADP + 1-phosphatidyl-1D-myo-inositol 4,5-bisphosphate (1-18:0, 2-18:1)  (cell envelope)
   Genes: A0A3F2Y4J0_DEKBR

16. PI 4-P 5-kinase (1-18:1, 2-18:1), cell envelope (r_2875), EC 2.7.1.68
   ATP + 1-phosphatidyl-1D-myo-inositol 4-phosphate (1-18:1, 2-18:1) => H+ + ADP + 1-phosphatidyl-1D-myo-inositol 4,5-bisphosphate (1-18:1, 2-18:1)  (cell envelope)
   Genes: A0A3F2Y4J0_DEKBR

17. PC phospholipase D (1-16:0, 2-16:1), cell envelope (r_3104), EC 3.1.4.4
   phosphatidylcholine (1-16:0, 2-16:1) + H2O => choline + H+ + phosphatidate (1-16:0, 2-16:1)  (cell envelope)
   Genes: Dekkera_bruxellensis@Seq_5304

18. PC phospholipase D (1-16:1, 2-16:1), cell envelope (r_3105), EC 3.1.4.4
   H2O + phosphatidylcholine (1-16:1, 2-16:1) => choline + H+ + phosphatidate (1-16:1, 2-16:1)  (cell envelope)
   Genes: Dekkera_bruxellensis@Seq_5304

19. PC phospholipase D (1-18:0, 2-16:1), cell envelope (r_3106), EC 3.1.4.4
   H2O + phosphatidylcholine (1-18:0, 2-16:1) => choline + H+ + phosphatidate (1-18:0, 2-16:1)  (cell envelope)
   Genes: Dekkera_bruxellensis@Seq_5304

20. PC phospholipase D (1-18:1, 2-16:1), cell envelope (r_3107), EC 3.1.4.4
   H2O + phosphatidylcholine (1-18:1, 2-16:1) => choline + H+ + phosphatidate (1-18:1, 2-16:1)  (cell envelope)
   Genes: Dekkera_bruxellensis@Seq_5304

21. PC phospholipase D (1-16:0, 2-18:1), cell envelope (r_3108), EC 3.1.4.4
   H2O + phosphatidylcholine (1-16:0, 2-18:1) => choline + H+ + phosphatidate (1-16:0, 2-18:1)  (cell envelope)
   Genes: Dekkera_bruxellensis@Seq_5304

22. PC phospholipase D (1-16:1, 2-18:1), cell envelope (r_3109), EC 3.1.4.4
   H2O + phosphatidylcholine (1-16:1, 2-18:1) => choline + H+ + phosphatidate (1-16:1, 2-18:1)  (cell envelope)
   Genes: Dekkera_bruxellensis@Seq_5304

23. PC phospholipase D (1-18:0, 2-18:1), cell envelope (r_3110), EC 3.1.4.4
   H2O + phosphatidylcholine (1-18:0, 2-18:1) => choline + H+ + phosphatidate (1-18:0, 2-18:1)  (cell envelope)
   Genes: Dekkera_bruxellensis@Seq_5304

24. PC phospholipase D (1-18:1, 2-18:1), cell envelope (r_3111), EC 3.1.4.4
   H2O + phosphatidylcholine (1-18:1, 2-18:1) => choline + H+ + phosphatidate (1-18:1, 2-18:1)  (cell envelope)
   Genes: Dekkera_bruxellensis@Seq_5304